One subsystem of 83262.18 (emmamglass/ProbioticsAndWomensHealth), a genome-scale metabolic model of Mycobacteroides immunogenum: 3 reactions and 2 genes.
The model file names no subsystems; reactions are grouped by the subsystem or pathway that their identifiers have in BiGG, VMH, KEGG or MetaCyc, so a group may be only a fragment of its pathway.
The model names genes by KEGG entries, such as kab:B7C62_31175. These are probably homologs, not this organism's own genes.

reaction | equation | compartment | EC | gene rule | PMID
rxn04290 | dTDP-4-oxo-6-deoxy-D-glucose → dTDP 1-ester with (6R)-5,6-dihydro-4-hydroxy-6-methyl-5-oxo-2H-pyran + H2O | cytosol | 4.2.1.- | ag:ABV49606 | -
rxn06929 | dTDP-4-oxo-6-deoxy-D-glucose → dTDP-3,4-dioxo-2,6-dideoxy-D-glucose + H2O | cytosol | 4.2.1.-, 4.2.1.159 | ag:ABV49606 | -
Dtdp-3-Amino-3,4,6-Trideoxy-D-Glucose:2-Oxoglutarate Aminotransferase | dTDP-3-oxo-4,6-dideoxy-D-glucose + L-Glutamate ⇌ dTDP-3-amino-3,4,6-trideoxy-D-glucose + 2-Oxoglutarate | cytosol | 2.6.1.- | kab:B7C62_31175 | -

Subsystem: Polyketide sugar unit biosynthesis